A KEGG organism pathway
Organism: Corvus brachyrhynchos (American crow) (Eukaryotes > Animals > Birds > Passeriformes)
Genes are placed on KEGG's reference pathway by orthology. The organism may not use every step.

Reaction sequence 1
1. Pyruvate + Thiamin diphosphate => 2-(alpha-Hydroxyethyl)thiamine diphosphate. Pyruvate + Thiamin diphosphate <=> 2-(alpha-Hydroxyethyl)thiamine diphosphate + CO2 (R00014, EC 1.2.4.1). Catalysed by pyruvate dehydrogenase E1 component subunit alpha: PDHA1 (103611697); pyruvate dehydrogenase E1 component subunit beta: PDHB (103614452).
2. 2-(alpha-Hydroxyethyl)thiamine diphosphate + Enzyme N6-(lipoyl)lysine <=> [Dihydrolipoyllysine-residue acetyltransferase] S-acetyldihydrolipoyllysine + Thiamin diphosphate (R03270, EC 1.2.4.1). Catalysed by pyruvate dehydrogenase E1 component subunit alpha: PDHA1; pyruvate dehydrogenase E1 component subunit beta: PDHB.
3. [Dihydrolipoyllysine-residue acetyltransferase] S-acetyldihydrolipoyllysine => Acetyl-CoA + Enzyme N6-(dihydrolipoyl)lysine. Acetyl-CoA + Enzyme N6-(dihydrolipoyl)lysine <=> CoA + [Dihydrolipoyllysine-residue acetyltransferase] S-acetyldihydrolipoyllysine (R02569, EC 2.3.1.12). Catalysed by pyruvate dehydrogenase E2 component (dihydrolipoyllysine-residue acetyltransferase): DLAT (103618596).
- Alternative to steps 1-3: Pyruvate => Acetyl-CoA. Pyruvate + CoA + NAD+ <=> Acetyl-CoA + CO2 + NADH + H+ (R00209, EC 1.2.1.104). Catalysed by pyruvate dehydrogenase E1 component subunit alpha: PDHA1; pyruvate dehydrogenase E1 component subunit beta: PDHB; dihydrolipoyl dehydrogenase: DLD (103623470); pyruvate dehydrogenase E2 component (dihydrolipoyllysine-residue acetyltransferase): DLAT.
4. Enzyme N6-(dihydrolipoyl)lysine <=> Enzyme N6-(lipoyl)lysine. Enzyme N6-(dihydrolipoyl)lysine + NAD+ <=> Enzyme N6-(lipoyl)lysine + NADH + H+ (R07618, EC 1.8.1.4). Catalysed by dihydrolipoyl dehydrogenase: DLD.

Reaction sequence 2
1. Glycine + Lipoylprotein <=> [Protein]-S8-aminomethyldihydrolipoyllysine + CO2 (R03425, EC 1.4.4.2). Catalysed by glycine cleavage system P protein (glycine dehydrogenase): GLDC (103614629).
2. [Protein]-S8-aminomethyldihydrolipoyllysine + Tetrahydrofolate <=> Dihydrolipoylprotein + 5,10-Methylenetetrahydrofolate + Ammonia (R04125, EC 2.1.2.10). Catalysed by glycine cleavage system T protein (aminomethyltransferase): AMT (103614351).
3. Dihydrolipoylprotein <=> Lipoylprotein. Dihydrolipoylprotein + NAD+ <=> Lipoylprotein + NADH + H+ (R03815, EC 1.8.1.4). Catalysed by dihydrolipoyl dehydrogenase: DLD.
4. From the substrate of step 2: Glycine + Tetrahydrofolate => Ammonia + 5,10-Methylenetetrahydrofolate. Glycine + Tetrahydrofolate + NAD+ <=> 5,10-Methylenetetrahydrofolate + Ammonia + CO2 + NADH + H+ (R01221, EC 1.4.1.27). Catalysed by glycine cleavage system P protein (glycine dehydrogenase): GLDC; dihydrolipoyl dehydrogenase: DLD; glycine cleavage system T protein (aminomethyltransferase): AMT; glycine cleavage system H protein: GCSH (103620235).

Reaction sequence 3 (genes listed for only part of it)
1. Octanoyl-[acp] => [Lipoyl-carrier protein E2]-N6-octanoyl-L-lysine. Octanoyl-[acp] + Lipoyl-carrier protein E2 <=> [Lipoyl-carrier protein E2]-N6-octanoyl-L-lysine + Acyl-carrier protein (R12427, EC 2.3.1.181). Catalysed by lipoyltransferase 1: LIPT1 (103617511).
2. [Lipoyl-carrier protein E2]-N6-octanoyl-L-lysine => Enzyme N6-(dihydrolipoyl)lysine. [Lipoyl-carrier protein E2]-N6-octanoyl-L-lysine + [Fe-S] cluster scaffold protein carrying a [4Fe-4S]2+ cluster + 2 S-Adenosyl-L-methionine + 2 Reduced [2Fe-2S] ferredoxin + 8 H+ <=> Enzyme N6-(dihydrolipoyl)lysine + [Fe-S] cluster scaffold protein + 2 Hydrogen sulfide + 4 Fe2+ + 2 L-Methionine + 2 5'-Deoxyadenosine + 2 Oxidized [2Fe-2S] ferredoxin (R12423, EC 2.8.1.8). Catalysed by lipoyl synthase: LIAS (103622523).
3. From the substrate of step 1: Octanoyl-[acp] => [Glycine cleavage system H]-N6-octanoyl-L-lysine. Reaction R12428. No gene is listed for this step.
4. [Glycine cleavage system H]-N6-octanoyl-L-lysine => Dihydrolipoylprotein. [Glycine cleavage system H]-N6-octanoyl-L-lysine + [Fe-S] cluster scaffold protein carrying a [4Fe-4S]2+ cluster + 2 S-Adenosyl-L-methionine + 2 Reduced [2Fe-2S] ferredoxin + 8 H+ <=> Dihydrolipoylprotein + [Fe-S] cluster scaffold protein + 2 Hydrogen sulfide + 4 Fe2+ + 2 L-Methionine + 2 5'-Deoxyadenosine + 2 Oxidized [2Fe-2S] ferredoxin (R12424, EC 2.8.1.8). Catalysed by lipoyl synthase: LIAS.

Further reactions
- Dihydrolipoylprotein => Enzyme N6-(dihydrolipoyl)lysine. Dihydrolipoylprotein + Lipoyl-carrier protein E2 <=> Glycine cleavage system H + Enzyme N6-(dihydrolipoyl)lysine (R12432, EC 2.3.1.204). Catalysed by lipoyltransferase 1: LIPT1.
- Links Enzyme N6-(dihydrolipoyl)lysine + 2-Methylpropanoyl-CoA and [Dihydrolipoyllysine-residue (2-methylpropanoyl)transferase] S-(2-methylpropanoyl)dihydrolipoyllysine. 2-Methylpropanoyl-CoA + Enzyme N6-(dihydrolipoyl)lysine <=> CoA + [Dihydrolipoyllysine-residue (2-methylpropanoyl)transferase] S-(2-methylpropanoyl)dihydrolipoyllysine (R02662, EC 2.3.1.168). Catalysed by 2-oxoisovalerate dehydrogenase E2 component (dihydrolipoyl transacylase): DBT (103612765).
- Links Enzyme N6-(dihydrolipoyl)lysine + (S)-2-Methylbutanoyl-CoA and [Dihydrolipoyllysine-residue (2-methylpropanoyl)transferase] S-(2-methylbutanoyl)dihydrolipoyllysine. (S)-2-Methylbutanoyl-CoA + Enzyme N6-(dihydrolipoyl)lysine <=> CoA + [Dihydrolipoyllysine-residue (2-methylpropanoyl)transferase] S-(2-methylbutanoyl)dihydrolipoyllysine (R03174, EC 2.3.1.168). Catalysed by 2-oxoisovalerate dehydrogenase E2 component (dihydrolipoyl transacylase): DBT.
- Links Enzyme N6-(dihydrolipoyl)lysine + 3-Methylbutanoyl-CoA and [Dihydrolipoyllysine-residue (2-methylpropanoyl)transferase] S-(3-methylbutanoyl)dihydrolipoyllysine. 3-Methylbutanoyl-CoA + Enzyme N6-(dihydrolipoyl)lysine <=> CoA + [Dihydrolipoyllysine-residue (2-methylpropanoyl)transferase] S-(3-methylbutanoyl)dihydrolipoyllysine (R04097, EC 2.3.1.168). Catalysed by 2-oxoisovalerate dehydrogenase E2 component (dihydrolipoyl transacylase): DBT.
- 2-Oxoglutarate + Thiamin diphosphate => 3-Carboxy-1-hydroxypropyl-ThPP. 2-Oxoglutarate + Thiamin diphosphate <=> 3-Carboxy-1-hydroxypropyl-ThPP + CO2 (R00621, EC 1.2.4.2). Catalysed by 2-oxoglutarate dehydrogenase E1 component: OGDH (103620343), OGDHL (103623670).
- 3-Carboxy-1-hydroxypropyl-ThPP + Enzyme N6-(lipoyl)lysine <=> [Dihydrolipoyllysine-residue succinyltransferase] S-succinyldihydrolipoyllysine + Thiamin diphosphate (R03316, EC 1.2.4.2). Catalysed by 2-oxoglutarate dehydrogenase E1 component: OGDH, OGDHL.
- Links Thiamin diphosphate + 3-Methyl-2-oxobutanoic acid and 2-Methyl-1-hydroxypropyl-ThPP. 3-Methyl-2-oxobutanoic acid + Thiamin diphosphate <=> 2-Methyl-1-hydroxypropyl-ThPP + CO2 (R07599, EC 1.2.4.4). Catalysed by 2-oxoisovalerate dehydrogenase E1 component subunit alpha: BCKDHA (103612508); 2-oxoisovalerate dehydrogenase E1 component subunit beta: BCKDHB (103621415).
- Links 2-Methyl-1-hydroxypropyl-ThPP + Enzyme N6-(lipoyl)lysine and Thiamin diphosphate + [Dihydrolipoyllysine-residue (2-methylpropanoyl)transferase] S-(2-methylpropanoyl)dihydrolipoyllysine. 2-Methyl-1-hydroxypropyl-ThPP + Enzyme N6-(lipoyl)lysine <=> [Dihydrolipoyllysine-residue (2-methylpropanoyl)transferase] S-(2-methylpropanoyl)dihydrolipoyllysine + Thiamin diphosphate (R07600, EC 1.2.4.4). Catalysed by 2-oxoisovalerate dehydrogenase E1 component subunit alpha: BCKDHA; 2-oxoisovalerate dehydrogenase E1 component subunit beta: BCKDHB.
- Links Thiamin diphosphate + 4-Methyl-2-oxopentanoate and 3-Methyl-1-hydroxybutyl-ThPP. 4-Methyl-2-oxopentanoate + Thiamin diphosphate <=> 3-Methyl-1-hydroxybutyl-ThPP + CO2 (R07601, EC 1.2.4.4). Catalysed by 2-oxoisovalerate dehydrogenase E1 component subunit alpha: BCKDHA; 2-oxoisovalerate dehydrogenase E1 component subunit beta: BCKDHB.
- Links 3-Methyl-1-hydroxybutyl-ThPP + Enzyme N6-(lipoyl)lysine and Thiamin diphosphate + [Dihydrolipoyllysine-residue (2-methylpropanoyl)transferase] S-(3-methylbutanoyl)dihydrolipoyllysine. 3-Methyl-1-hydroxybutyl-ThPP + Enzyme N6-(lipoyl)lysine <=> [Dihydrolipoyllysine-residue (2-methylpropanoyl)transferase] S-(3-methylbutanoyl)dihydrolipoyllysine + Thiamin diphosphate (R07602, EC 1.2.4.4). Catalysed by 2-oxoisovalerate dehydrogenase E1 component subunit alpha: BCKDHA; 2-oxoisovalerate dehydrogenase E1 component subunit beta: BCKDHB.
- Links Thiamin diphosphate + (S)-3-Methyl-2-oxopentanoic acid and 2-Methyl-1-hydroxybutyl-ThPP. (S)-3-Methyl-2-oxopentanoic acid + Thiamin diphosphate <=> 2-Methyl-1-hydroxybutyl-ThPP + CO2 (R07603, EC 1.2.4.4). Catalysed by 2-oxoisovalerate dehydrogenase E1 component subunit alpha: BCKDHA; 2-oxoisovalerate dehydrogenase E1 component subunit beta: BCKDHB.
- Links 2-Methyl-1-hydroxybutyl-ThPP + Enzyme N6-(lipoyl)lysine and Thiamin diphosphate + [Dihydrolipoyllysine-residue (2-methylpropanoyl)transferase] S-(2-methylbutanoyl)dihydrolipoyllysine. 2-Methyl-1-hydroxybutyl-ThPP + Enzyme N6-(lipoyl)lysine <=> [Dihydrolipoyllysine-residue (2-methylpropanoyl)transferase] S-(2-methylbutanoyl)dihydrolipoyllysine + Thiamin diphosphate (R07604, EC 1.2.4.4). Catalysed by 2-oxoisovalerate dehydrogenase E1 component subunit alpha: BCKDHA; 2-oxoisovalerate dehydrogenase E1 component subunit beta: BCKDHB.
- Thiamin diphosphate + 2-Oxoadipate => 4-Carboxy-1-hydroxybutyryl-ThPP. 2-Oxoadipate + Thiamin diphosphate <=> 4-Carboxy-1-hydroxybutyryl-ThPP + CO2 (R13166, EC 1.2.4.-). Catalysed by 2-oxoadipate dehydrogenase E1 component: DHTKD1 (103619833).
- 4-Carboxy-1-hydroxybutyryl-ThPP + Enzyme N6-(lipoyl)lysine <=> [Dihydrolipoyllysine-residue succinyltransferase] S-glutaryldihydrolipoyllysine + Thiamin diphosphate (R13167, EC 1.2.4.-). Catalysed by 2-oxoadipate dehydrogenase E1 component: DHTKD1.
- [Dihydrolipoyllysine-residue succinyltransferase] S-glutaryldihydrolipoyllysine => Enzyme N6-(dihydrolipoyl)lysine + Glutaryl-CoA. Glutaryl-CoA + Enzyme N6-(dihydrolipoyl)lysine <=> CoA + [Dihydrolipoyllysine-residue succinyltransferase] S-glutaryldihydrolipoyllysine (R02571, EC 2.3.1.61). Catalysed by 2-oxoglutarate dehydrogenase E2 component (dihydrolipoamide succinyltransferase): DLST (103620872).
- [Dihydrolipoyllysine-residue succinyltransferase] S-succinyldihydrolipoyllysine => Succinyl-CoA + Enzyme N6-(dihydrolipoyl)lysine. Succinyl-CoA + Enzyme N6-(dihydrolipoyl)lysine <=> CoA + [Dihydrolipoyllysine-residue succinyltransferase] S-succinyldihydrolipoyllysine (R02570, EC 2.3.1.61). Catalysed by 2-oxoglutarate dehydrogenase E2 component (dihydrolipoamide succinyltransferase): DLST.
- Lipoyl-AMP => Enzyme N6-(lipoyl)lysine. Lipoyl-AMP + Lipoyl-carrier protein E2 <=> Enzyme N6-(lipoyl)lysine + AMP (R12450). Catalysed by lipoyltransferase 1: LIPT1.

The pathway described above: Lipoic acid metabolism - Corvus brachyrhynchos (American crow)
KEGG pathway cbrc00785
Class: Metabolism > Metabolism of cofactors and vitamins

Modules complete in this genome
- Glycine cleavage system (M00621)
- Pyruvate oxidation, pyruvate => acetyl-CoA (M00307)
